One subsystem of 2795733.3 (emmamglass/ProbioticsAndWomensHealth), a genome-scale metabolic model of Qaidamihabitans albus: 6 reactions and 16 genes.
The model file names no subsystems; reactions are grouped by the subsystem or pathway that their identifiers have in BiGG, VMH, KEGG or MetaCyc, so a group may be only a fragment of its pathway.
The model names genes by KEGG entries, such as pmad:BAY61_10930. These are probably homologs, not this organism's own genes.

reaction | equation | compartment | EC | gene rule | PMID
Androsta-1,4-Diene-3,17-Dione,Nadh:Oxygen Oxidoreductase (9Alpha-Hydroxylating) | 1,4-Androstadiene-3,17-dione + NADH + O2 + H+ -> 9alpha-Hydroxyandrosta-1,4-diene-3,17-dione + H2O + NAD | cytosol | 1.14.13.142 | pmad:BAY61_10930 or mphl:MPHLCCUG_03747 or pmad:BAY61_10940 | -
5-androstene-3,17-dione delta5-delta4-isomerase | 5-Androstene-3,17-dione <-> Androstenedione | cytosol | 5.3.3.1 | amq:AMETH_1705 | -
Cholesterol:oxygen oxidoreductase | Cholesterol + O2 -> Cholestenone + H2O2 | cytosol | 1.1.3.6 | aja:AJAP_05245 or svi:Svir_13500 or svi:Svir_04760 | -
3-Hydroxy-9,10-Secoandrosta-1,3,5(10)-Triene-9,17-Dione,Fmnh2:Oxygen Oxidoreductase | 3-HSA + O2 + FMNH2 -> H2O + FMN + 3,4-Dihydroxy-9,10-secoandrosta-1,3,5(10)-triene-9,17-dione | cytosol | 1.14.14.12 | psee:FRP1_14795 or aori:SD37_13500 or shy:SHJG_3986 or ssyi:EKG83_18725 or aab:A4R43_16045 or msao:MYCSP_01360 or span:AWL63_12415 | -
3,4-Dihydroxy-9,10-Secoandrosta-1,3,5(10)-Triene-9,17-Dione:Oxygen 4,5-Oxidoreductase (Decyclizing) | 3,4-Dihydroxy-9,10-secoandrosta-1,3,5(10)-triene-9,17-dione + O2 -> 3-Hydroxy-5,9,17-trioxo-4,5:9,10-disecoandrosta-1(10),2-dien-4-oate + H+ | cytosol | 1.13.11.25 | pmad:BAY61_10965 | -
4,5:9,10-Diseco-3-Hydroxy-5,9,17-Trioxoandrosta-1(10),2-Diene-4-Oate Hydrolase ( (2Z,4Z)-2-Hydroxyhexa-2,4-Dienoate-Forming) | H2O + 3-Hydroxy-5,9,17-trioxo-4,5:9,10-disecoandrosta-1(10),2-dien-4-oate -> 3-[(3aS,4S,7aS)-7a-methyl-1,5-dioxo-octahydro-1H-inden-4-yl]propanoate + (2Z,4Z)-2-hydroxyhexa-2,4-dienoate + H+ | cytosol | 3.7.1.17 | amyb:BKN51_05025 | -

Genes: pmad:BAY61_10930, mphl:MPHLCCUG_03747, pmad:BAY61_10940, amq:AMETH_1705, aja:AJAP_05245, svi:Svir_13500, svi:Svir_04760, pmad:BAY61_10965, psee:FRP1_14795, aori:SD37_13500, shy:SHJG_3986, ssyi:EKG83_18725, aab:A4R43_16045, msao:MYCSP_01360, span:AWL63_12415, amyb:BKN51_05025

Subsystem: Steroid degradation